Vitamins and Cofactor Biosynthesis in Ochrobactrum pseudogrignonense K8
Subsystem of EMBL GEMs Ochrobactrum pseudogrignonense K8, a genome-scale metabolic model of Ochrobactrum pseudogrignonense K8. It holds 4 reactions and 4 genes.
The model file names no subsystems; reactions are grouped by the subsystem or pathway that their identifiers have in BiGG, VMH, KEGG or MetaCyc, so a group may be only a fragment of its pathway.

1. Acyl Carrier Protein Synthase, EC 3.6.1.-
   CoA + H2O -> 2 H+ + Pantetheine 4'-phosphate + Adenosine 3',5'-bisphosphate  (cytosol)
   Genes: L7D45_RS02665

2. Phosphopantothenate-cysteine ligase, EC 6.3.2.5
   D-4'-Phosphopantothenate + CTP + L-Cysteine -> N-((R)-4-Phosphopantothenoyl)-L-cysteine + CDP + H+ + Phosphate  (cytosol)
   Genes: WP_064322453.1

3. Oxygen Independent coproporphyrinogen-III oxidase
   2 S-Adenosyl-L-methionine + Coproporphyrinogen III + 2 NADPH + 2 Ferredoxin (oxidized form 4:2) -> 2 CO2 + 2 5'-Deoxyadenosine + 2 H+ + 2 L-Methionine + 2 NADP+ + Protoporphyrinogen IX + 2 Ferredoxin (reduced form 4:2)  (cytosol)
   Genes: WP_064320078.1

4. 2C-methyl-D-erythritol 2,4 cyclodiphosphate dehydratase
   2-C-methyl-D-erythritol 2,4-cyclodiphosphate + H+ + Ferredoxin (reduced form 4:2) -> 1-hydroxy-2-methyl-2-(E)-butenyl 4-diphosphate + H2O + Ferredoxin (oxidized form 4:2)  (cytosol)
   Genes: ispG

Genes: L7D45_RS02665, WP_064320078.1, ispG, WP_064322453.1